Organism: Coptotermes formosanus. Proteins placed by automatic annotation (unreviewed entries).

Sub-pathway: 5-amino-1-(5-phospho-D-ribosyl)imidazole from N(2)-formyl-N(1)-(5-phospho-D-ribosyl)glycinamide
Step 1 of 2: phosphoribosylformylglycinamidine synthase (EC 6.3.5.3). Genes: Cfor_07144 (A0A6L2PVW2)
  N(2)-formyl-N(1)-(5-phospho-beta-D-ribosyl)glycinamide + L-glutamine + ATP + H2O = 2-formamido-N(1)-(5-O-phospho-beta-D-ribosyl)acetamidine + L-glutamate + ADP + phosphate + H(+) [RHEA:17129]
Step 2 of 2: phosphoribosylformylglycinamidine cyclo-ligase (EC 6.3.3.1); phosphoribosylamine--glycine ligase (EC 6.3.4.13); phosphoribosylglycinamide formyltransferase 1 (EC 2.1.2.2). Genes: Cfor_11765 (A0A6L2PBX1)
  2-formamido-N(1)-(5-O-phospho-beta-D-ribosyl)acetamidine + ATP = 5-amino-1-(5-phospho-beta-D-ribosyl)imidazole + ADP + phosphate + H(+) [RHEA:23032]
  5-phospho-beta-D-ribosylamine + glycine + ATP = N(1)-(5-phospho-beta-D-ribosyl)glycinamide + ADP + phosphate + H(+) [RHEA:17453]
  N(1)-(5-phospho-beta-D-ribosyl)glycinamide + (6R)-10-formyltetrahydrofolate = N(2)-formyl-N(1)-(5-phospho-beta-D-ribosyl)glycinamide + (6S)-5,6,7,8-tetrahydrofolate + H(+) [RHEA:15053]

Sub-pathway: IMP from 5-formamido-1-(5-phospho-D-ribosyl)imidazole-4-carboxamide
Step 1 of 1: IMP cyclohydrolase (EC 3.5.4.10); phosphoribosylaminoimidazolecarboxamide formyltransferase (EC 2.1.2.3). Genes: Cfor_12537 (A0A6L2PM96)
  IMP + H2O = 5-formamido-1-(5-phospho-D-ribosyl)imidazole-4-carboxamide [RHEA:18445]
  (6R)-10-formyltetrahydrofolate + 5-amino-1-(5-phospho-beta-D-ribosyl)imidazole-4-carboxamide = 5-formamido-1-(5-phospho-D-ribosyl)imidazole-4-carboxamide + (6S)-5,6,7,8-tetrahydrofolate [RHEA:22192]
  10-formyldihydrofolate + 5-amino-1-(5-phospho-beta-D-ribosyl)imidazole-4-carboxamide = 5-formamido-1-(5-phospho-D-ribosyl)imidazole-4-carboxamide + 7,8-dihydrofolate [RHEA:59144]

Not placed at a step:
Other members. Genes: Cfor_00779 (A0A6L2PHD8)

Pathway: IMP biosynthesis via de novo pathway (purine metabolism) in Coptotermes formosanus.
